Organism: Geobacter metallireducens GS-15. Proteins placed by automatic annotation (unreviewed entries).

Sub-pathway: N(1)-(5-phospho-D-ribosyl)glycinamide from 5-phospho-alpha-D-ribose 1-diphosphate
Step 1 of 2: amidophosphoribosyltransferase (EC 2.4.2.14). Genes: purF (Gmet_1939, Q39UA6)
  5-phospho-beta-D-ribosylamine + L-glutamate + diphosphate = 5-phospho-alpha-D-ribose 1-diphosphate + L-glutamine + H2O [RHEA:14905]
Step 2 of 2: phosphoribosylamine--glycine ligase (EC 6.3.4.13). Genes: purD (Gmet_2904, Q39RK2)
  5-phospho-beta-D-ribosylamine + glycine + ATP = N(1)-(5-phospho-beta-D-ribosyl)glycinamide + ADP + phosphate + H(+) [RHEA:17453]

Sub-pathway: N(2)-formyl-N(1)-(5-phospho-D-ribosyl)glycinamide from N(1)-(5-phospho-D-ribosyl)glycinamide (10-formyl THF route)
Step 1 of 1: phosphoribosylglycinamide formyltransferase 1 (EC 2.1.2.2). Genes: purN (Gmet_1845, Q39UK0)
  N(1)-(5-phospho-beta-D-ribosyl)glycinamide + (6R)-10-formyltetrahydrofolate = N(2)-formyl-N(1)-(5-phospho-beta-D-ribosyl)glycinamide + (6S)-5,6,7,8-tetrahydrofolate + H(+) [RHEA:15053]

Sub-pathway: 5-amino-1-(5-phospho-D-ribosyl)imidazole from N(2)-formyl-N(1)-(5-phospho-D-ribosyl)glycinamide
Step 1 of 2: phosphoribosylformylglycinamidine synthase (EC 6.3.5.3). Genes: purL (Gmet_1941, Q39UA4)
  N(2)-formyl-N(1)-(5-phospho-beta-D-ribosyl)glycinamide + L-glutamine + ATP + H2O = 2-formamido-N(1)-(5-O-phospho-beta-D-ribosyl)acetamidine + L-glutamate + ADP + phosphate + H(+) [RHEA:17129]

Sub-pathway: 5-amino-1-(5-phospho-D-ribosyl)imidazole-4-carboxylate from 5-amino-1-(5-phospho-D-ribosyl)imidazole (N5-CAIR route)
Step 2 of 2: 5-(carboxyamino)imidazole ribonucleotide mutase (EC 5.4.99.18). Genes: purE (Gmet_2903, Q39RK3)
  5-carboxyamino-1-(5-phospho-D-ribosyl)imidazole + H(+) = 5-amino-1-(5-phospho-D-ribosyl)imidazole-4-carboxylate [RHEA:13193]

Sub-pathway: 5-amino-1-(5-phospho-D-ribosyl)imidazole-4-carboxamide from 5-amino-1-(5-phospho-D-ribosyl)imidazole-4-carboxylate
Step 2 of 2: adenylosuccinate lyase (EC 4.3.2.2). Genes: purB (Gmet_1943, Q39UA2)
  N(6)-(1,2-dicarboxyethyl)-AMP = fumarate + AMP [RHEA:16853]
  (2S)-2-[5-amino-1-(5-phospho-beta-D-ribosyl)imidazole-4-carboxamido]succinate = 5-amino-1-(5-phospho-beta-D-ribosyl)imidazole-4-carboxamide + fumarate [RHEA:23920]

Pathway: IMP biosynthesis via de novo pathway (purine metabolism) in Geobacter metallireducens GS-15.
